pyrimidine ribonucleosides salvage II

Organism: Setaria italica
Source: SetariaCyc table of 20230103 (computationally predicted pathway/genome database)

Identifier: PWY-6556
Pathway class: Pyrimidine Nucleotide Salvage; Pyrimidine Ribonucleoside Degradation
Part of: superpathway of pyrimidine ribonucleosides salvage
Evidence in the reference record: experimental

Summary (from the reference record of this pathway):
In plants, the pyrimidine nucleoside cytidine is first deaminated by cytidine deaminase to uridine [PMID 10024464, 10469156]. Uridine, also a pyrimidine nucleoside, is hydrolyzed by uridine nucleosidase to free the pyrimidine base uracil by removal of the sugar ribose group [PMID 19293370]. Both uracil and uridine can be scavenged to pyrimidine nucleotide via a salvage pathway. Alternatively, uracil can be further degraded to beta-alanine by releasing NH3 and CO2 in a three step reductive pathway (uracil degradation II (reductive)). Beta-alanine is a precursor of pentothenate and coenzyme A. In contrast, in E. coli and mammals, uridine is converted by uridine phosphorylase to the free uracil base and a phosphorylated ribose (pyrimidine ribonucleosides degradation I).

Reactions in order:
1. H+ + H2O + cytidine => uridine + ammonium (EC 3.5.4.5; CYTIDEAM2-RXN)
   enzyme: cytidine deaminase, encoded by Seita.5G293700
2. uridine + H2O => D-ribofuranose + uracil (EC 3.2.2.3; URIDINE-NUCLEOSIDASE-RXN)
   enzyme: uridine nucleosidase, encoded by Seita.6G243800, Seita.8G164600

Genes (3): Seita.5G293700, Seita.6G243800, Seita.8G164600
